EMBL GEMs Shimazuella kribbensis DSM 45090: Valine, leucine, and isoleucine metabolism
Organism: Shimazuella kribbensis DSM 45090
19 reactions and 16 genes.
The model file names no subsystems; reactions are grouped by the subsystem or pathway that their identifiers have in BiGG, VMH, KEGG or MetaCyc, so a group may be only a fragment of its pathway.

reaction | equation | compartment | EC | gene rule | PMID
3-hydroxyisobutyryl-CoA hydrolase | H2O + (S)-3-Hydroxyisobutyryl-CoA => CoA + H+ + 3-Hydroxy-2-methylpropanoate | cytosol | 3.1.2.4 | - | -
Acetolactate synthase | H+ + 2 Pyruvate => (S)-2-Acetolactate + CO2 | cytosol | 2.2.1.6 | WP_028777450.1 and WP_028777451.1 | -
Ketol-acid reductoisomerase (2,3-dihydroxy-3-methylbutanoate) | (R)-2,3-Dihydroxy-3-methylbutanoate + NADP+ <=> (S)-2-Acetolactate + H+ + NADPH | cytosol | 1.1.1.86 | WP_028777449.1 | -
Acyl CoA dehydrogenase  isobutyryl CoA | O2 + 2 Isobutyryl-CoA => 2 H2O + 2 2-Methylprop-2-enoyl-CoA | cytosol | 1.3.99.2 | WP_028775355.1 or WP_037465201.1 | -
Dihydroxy-acid dehydratase (2,3-dihydroxy-3-methylbutanoate) | (R)-2,3-Dihydroxy-3-methylbutanoate => 3-Methyl-2-oxobutanoate + H2O | cytosol | 4.2.1.9 | WP_028777456.1 | -
2-isopropylmalate synthase | 3-Methyl-2-oxobutanoate + Acetyl-CoA + H2O => 3-Carboxy-3-hydroxy-4-methylpentanoate + CoA + H+ | cytosol | 2.3.3.13 | WP_028775406.1 or WP_028777448.1 | -
2-isopropylmalate hydratase | 2-Isopropylmaleate + H2O <=> 3-Carboxy-3-hydroxy-4-methylpentanoate | cytosol | 4.2.1.33 | WP_028778161.1 or (WP_028778161.1 and WP_028778162.1) | -
Valine dehydrogenase | H2O + NAD+ + L-Valine <=> 3-Methyl-2-oxobutanoate + H+ + NADH + Ammonium | cytosol | 1.4.1.23, 1.4.1.9 | WP_028775665.1 | -
Valine transaminase | 2-Oxoglutarate + L-Valine <=> 3-Methyl-2-oxobutanoate + L-Glutamate | cytosol | 2.6.1.6 | WP_028775561.1 | -
Isoleucine transaminase | 2-Oxoglutarate + L-Isoleucine <=> (S)-3-Methyl-2-oxopentanoate + L-Glutamate | cytosol | 2.6.1.42 | WP_028775561.1 | -
Leucine transaminase | 2-Oxoglutarate + L-Leucine <=> 4-Methyl-2-oxopentanoate + L-Glutamate | cytosol | 2.6.1.67 | WP_028775561.1 | -
L leucine dehydrogenase | H2O + L-Leucine + NAD+ <=> 4-Methyl-2-oxopentanoate + H+ + NADH + Ammonium | cytosol | 1.4.1.9 | WP_028775665.1 | -
3-isopropylmalate dehydrogenase | 3-Carboxy-2-hydroxy-4-methylpentanoate + NAD+ => 3-Carboxy-4-methyl-2-oxopentanoate + H+ + NADH | cytosol | 1.1.1.85 | WP_028777447.1 | -
2-Oxo-4-methyl-3-carboxypentanoate decarboxylation | 3-Carboxy-4-methyl-2-oxopentanoate + H+ => 4-Methyl-2-oxopentanoate + CO2 | cytosol | 1.1.1.85 | none (spontaneous) | -
3-isopropylmalate dehydratase | 3-Carboxy-2-hydroxy-4-methylpentanoate <=> 2-Isopropylmaleate + H2O | cytosol | 4.2.1.33 | WP_028778161.1 or (WP_028778161.1 and WP_028778162.1) | -
L-threonine deaminase | L-Threonine => 2-Oxobutanoate + Ammonium | cytosol | 4.3.1.19 | WP_028776041.1 or WP_028778294.1 or WP_028778308.1 | -
2-aceto-2-hydroxybutanoate synthase | 2-Oxobutanoate + H+ + Pyruvate => (S)-2-Aceto-2-hydroxybutanoate + CO2 | cytosol | 2.2.1.6 | WP_028777450.1 and WP_028777451.1 | -
Ketol-acid reductoisomerase (2-Acetolactate) | (S)-2-Aceto-2-hydroxybutanoate + H+ + NADPH <=> (R)-2,3-Dihydroxy-3-methylpentanoate + NADP+ | cytosol | 1.1.1.86 | WP_028777449.1 | -
Dihydroxy-acid dehydratase (2,3-dihydroxy-3-methylpentanoate) | (R)-2,3-Dihydroxy-3-methylpentanoate => (S)-3-Methyl-2-oxopentanoate + H2O | cytosol | 4.2.1.9 | WP_028777456.1 | -